Ubiquinone and other terpenoid-quinone biosynthesis - Ferroplasma acidiphilum
KEGG pathway fai00130
Organism: Ferroplasma acidiphilum (Prokaryotes > Archaea > Thermoplasmatota > Ferroplasma)
Genes are placed on KEGG's reference pathway by orthology. The organism may not use every step.
Class: Metabolism > Metabolism of cofactors and vitamins

Ubiquinone (UQ), also called coenzyme Q, and plastoquinone (PQ) are electron carriers in oxidative phosphorylation and photosynthesis, respectively. The quinoid nucleus of ubiquinone is derived from the shikimate pathway; 4-hydroxybenzoate is directly formed from chorismate in bacteria, while it can be formed from either chorismate or tyrosine in yeast. The following biosynthesis of terpenoid moiety involves reactions of prenylation, decarboxylation, and three hydroxylations alternating with three methylations. The order of these reactions are somewhat different between bacteria and yeast. Phylloquinone (vitamin K1), menaquinone (vitamin K2), and tocopherol (vitamin E) are fat-soluble vitamins. Phylloquinone is a compound present in all photosynthetic plants serving as a cofactor for photosystem I-mediated electron transport. Menaquinone is an obligatory component of the electron-transfer pathway in bacteria.

## Menaquinone biosynthesis, modified futalosine pathway (module M00931, partly present)
(1) Chorismate => 3-[(1-Carboxyvinyl)oxy]benzoate. Reaction R10666. No gene is listed for this step.
(2) 3-[(1-Carboxyvinyl)oxy]benzoate => 6-Amino-6-deoxyfutalosine. S-Adenosyl-L-methionine + 3-[(1-Carboxyvinyl)oxy]benzoate + H2O <=> 6-Amino-6-deoxyfutalosine + L-Methionine + HCO3- (R10667, EC 2.5.1.120). Catalysed by aminodeoxyfutalosine synthase: FAD_1708.
(3) 6-Amino-6-deoxyfutalosine => Dehypoxanthine futalosine. Reaction R10668. No gene is listed for this step.
(4) Dehypoxanthine futalosine => Cyclic dehypoxanthine futalosine. Dehypoxanthine futalosine + S-Adenosyl-L-methionine <=> Cyclic dehypoxanthine futalosine + 5'-Deoxyadenosine + L-Methionine (R08588, EC 1.21.98.1). Catalysed by cyclic dehypoxanthinyl futalosine synthase: FAD_1710.
(5) Cyclic dehypoxanthine futalosine => 1,4-Dihydroxy-6-naphthoate. Cyclic dehypoxanthine futalosine <=> 1,4-Dihydroxy-6-naphthoate + Glycerone (R08589, EC 4.1.99.29). Catalysed by 5,8-dihydroxy-2-naphthoate synthase: FAD_0053.

## Further reactions
(1R,6R)-6-Hydroxy-2-succinylcyclohexa-2,4-diene-1-carboxylate => 2-Succinylbenzoate. 2-Succinylbenzoate + H2O <=> (1R,6R)-6-Hydroxy-2-succinylcyclohexa-2,4-diene-1-carboxylate (R04031, EC 4.2.1.113). Catalysed by o-succinylbenzoate synthase: glyFa2 (FAD_0492).
4-Hydroxybenzoate + all-trans-Polyprenyl diphosphate => 4-Hydroxy-3-polyprenylbenzoate. all-trans-Polyprenyl diphosphate + 4-Hydroxybenzoate <=> 4-Hydroxy-3-polyprenylbenzoate + Diphosphate (R05000, EC 2.5.1.39). Catalysed by 4-hydroxybenzoate polyprenyltransferase: FAD_1725, FAD_1732.
2-Methoxy-6-all-trans-polyprenyl-1,4-benzoquinol => 5-Methoxy-2-methyl-3-(all-trans-polyprenyl)benzene-1,4-diol. S-Adenosyl-L-methionine + 2-Methoxy-6-all-trans-polyprenyl-1,4-benzoquinol <=> S-Adenosyl-L-homocysteine + 5-Methoxy-2-methyl-3-(all-trans-polyprenyl)benzene-1,4-diol (R09737, EC 2.1.1.201). Catalysed by demethylmenaquinone methyltransferase / 2-methoxy-6-polyprenyl-1,4-benzoquinol methylase: FAD_0608.
Demethylmenaquinol => Menaquinol. Demethylmenaquinol + S-Adenosyl-L-methionine <=> Menaquinol + S-Adenosyl-L-homocysteine (R09736, EC 2.1.1.163). Catalysed by demethylmenaquinone methyltransferase / 2-methoxy-6-polyprenyl-1,4-benzoquinol methylase: FAD_0608.
4-Hydroxy-3-polyprenylbenzoate => 2-Polyprenylphenol. 2-Polyprenylphenol + CO2 <=> 4-Hydroxy-3-polyprenylbenzoate (R04985, EC 4.1.1.98). Catalysed by 4-hydroxy-3-polyprenylbenzoate decarboxylase: FAD_1314; flavin prenyltransferase: FAD_0270.
3-(4-Hydroxyphenyl)pyruvate => Homogentisate. 3-(4-Hydroxyphenyl)pyruvate + Oxygen <=> Homogentisate + CO2 (R02521, EC 1.13.11.27). Catalysed by 4-hydroxyphenylpyruvate dioxygenase: FAD_1060.
2-Polyprenyl-6-methoxy-1,4-benzoquinone + S-Adenosyl-L-methionine <=> 2-Polyprenyl-3-methyl-6-methoxy-1,4-benzoquinone + S-Adenosyl-L-homocysteine (R08774). Catalysed by demethylmenaquinone methyltransferase / 2-methoxy-6-polyprenyl-1,4-benzoquinol methylase: FAD_0608.
